Pathway: Porphyrin metabolism - Lentilactobacillus buchneri subsp. silagei CD034
KEGG pathway lbn00860
Organism: Lentilactobacillus buchneri subsp. silagei CD034 (Prokaryotes > Bacteria > Bacilli > Lentilactobacillus)
Derived from the reference map by orthology, which does not show that the pathway is active here.
Class: Metabolism > Metabolism of cofactors and vitamins

[Reactions]
  Protoporphyrin => Heme. Protoporphyrin + Fe2+ <=> Heme + 2 H+ (R00310, EC 4.98.1.1). Catalysed by protoporphyrin/coproporphyrin ferrochelatase: hemH (LBUCD034_0179).
  Cob(II)yrinate a,c diamide => Adenosyl cobyrinate a,c diamide. 2 ATP + 2 Cob(II)yrinate a,c diamide + [Reduced NADPH---hemoprotein reductase] <=> 2 Triphosphate + 2 Adenosyl cobyrinate a,c diamide + [Oxidized NADPH---hemoprotein reductase] (R12184, EC 2.5.1.17). Catalysed by cob(I)alamin adenosyltransferase: LBUCD034_2365.
  Coproporphyrin III => Fe-coproporphyrin III. Fe-coproporphyrin III + 2 H+ <=> Coproporphyrin III + Fe2+ (R11329, EC 4.99.1.9). Catalysed by protoporphyrin/coproporphyrin ferrochelatase: hemH.
  Cob(I)yrinate a,c diamide => Adenosyl cobyrinate a,c diamide. Cob(I)yrinate a,c diamide + ATP <=> Adenosyl cobyrinate a,c diamide + Triphosphate (R05220, EC 2.5.1.17). Catalysed by cob(I)alamin adenosyltransferase: LBUCD034_2365.
  Bilirubin beta-diglucuronide => D-Urobilinogen. Bilirubin beta-diglucuronide + 2 H2O + 3 Reduced acceptor <=> D-Urobilinogen + 2 D-Glucuronate + 3 Acceptor (R04979, EC 3.2.1.31). Catalysed by beta-glucuronidase: uida1 (LBUCD034_0248), uida3 (LBUCD034_1934).
  Cob(I)alamin => Cobamide coenzyme. ATP + Cob(I)alamin <=> Triphosphate + Cobamide coenzyme (R01492, EC 2.5.1.17). Catalysed by cob(I)alamin adenosyltransferase: LBUCD034_2365.
  Cobinamide => Adenosyl cobinamide. ATP + Cobinamide <=> Triphosphate + Adenosyl cobinamide (R07268, EC 2.5.1.17). Catalysed by cob(I)alamin adenosyltransferase: LBUCD034_2365.
